Hydrogen sulfide biosynthesis in Rhizorhabdus dicambivorans

Class: Sulfur metabolism. Proteins placed by automatic annotation (unreviewed entries).

Sub-pathway: sulfite from sulfate
Step 1 of 3: sulfate adenylyltransferase (EC 2.7.7.4). Genes: cysD (COO09_21525, A0A2A4FN39), cysD (COO09_06965, A0A2A4G018)
  sulfate + ATP + H(+) = adenosine 5'-phosphosulfate + diphosphate [RHEA:18133]
Step 1 of 3: sulfate adenylyltransferase (EC 2.7.7.4); adenylyl-sulfate kinase (EC 2.7.1.25). Genes: cysC (COO09_21520, A0A2A4FR35), cysN (COO09_06960, A0A2A4FZ59)
  sulfate + ATP + H(+) = adenosine 5'-phosphosulfate + diphosphate [RHEA:18133]
  adenosine 5'-phosphosulfate + ATP = 3'-phosphoadenylyl sulfate + ADP + H(+) [RHEA:24152]
